L-serine biosynthesis in Asarcornis scutulata

Class: Amino-acid biosynthesis. Proteins placed by automatic annotation (unreviewed entries).

Sub-pathway: L-serine from 3-phospho-D-glycerate
Step 1 of 3: phosphoglycerate dehydrogenase (EC 1.1.1.95). Genes: Phgdh (ASASCU_R11191, A0A7K7KTP0)
  (2R)-3-phosphoglycerate + NAD(+) = 3-phosphooxypyruvate + NADH + H(+) [RHEA:12641]
Step 2 of 3: phosphoserine transaminase (EC 2.6.1.52). Genes: Psat1 (ASASCU_R09225, A0A7K7LMC6)
  O-phospho-L-serine + 2-oxoglutarate = 3-phosphooxypyruvate + L-glutamate [RHEA:14329]
Step 3 of 3: phosphoserine phosphatase (EC 3.1.3.3). Genes: Psph (ASASCU_R08557, A0A7K7KQN6)
  O-phospho-L-serine + H2O = L-serine + phosphate [RHEA:21208]
  O-phospho-D-serine + H2O = D-serine + phosphate [RHEA:24873]
